Carbohydrate metabolism > sucrose metabolism > regulation of sucrose/starch partitioning
Phyllostachys edulis, MapMan bin assignment (PLAZA 5.0)

Identifier: 3.1.5
Parent bin: Carbohydrate metabolism > sucrose metabolism
Child terms with annotated genes: Carbohydrate metabolism > sucrose metabolism > regulation of sucrose/starch partitioning > bifunctional 6-phosphofructo-2-kinase and fructose-2,6-bisphosphatase (4)

Carbohydrate metabolism > sucrose metabolism > regulation of sucrose/starch partitioning > bifunctional 6-phosphofructo-2-kinase and fructose-2,6-bisphosphatase (4):
PH02Gene00053, PH02Gene12960, PH02Gene29598, PH02Gene40933
